Carbamoyl phosphate degradation in Sporomusa termitida

Class: Metabolic intermediate metabolism. Proteins placed by automatic annotation (unreviewed entries).

Sub-pathway: CO(2) and NH(3) from carbamoyl phosphate
Step 1 of 1: carbamate kinase (EC 2.7.2.2). Genes: arcC1_1 (SPTER_11490, A0A517DRA2), arcC1_2 (SPTER_36220, A0A517DXW4)
  hydrogencarbonate + NH4(+) + ATP = carbamoyl phosphate + ADP + H2O + H(+) [RHEA:10152]
